Organism: Sharpea porci. Proteins placed by automatic annotation (unreviewed entries).

Sub-pathway: UDP from UMP (UMPK route)
Step 1 of 1: UMP kinase (EC 2.7.4.22). Genes: pyrH (FYJ79_02145, A0A844FR01)
  UMP + ATP = UDP + ADP [RHEA:24400]

Sub-pathway: CTP from UDP
Step 2 of 2: CTP synthase (glutamine hydrolyzing) (EC 6.3.4.2). Genes: pyrG (FYJ79_05370, A0A844FTK1)
  UTP + L-glutamine + ATP + H2O = CTP + L-glutamate + ADP + phosphate + 2 H(+) [RHEA:26426]
  L-glutamine + H2O = L-glutamate + NH4(+) [RHEA:15889]
  UTP + NH4(+) + ATP = CTP + ADP + phosphate + 2 H(+) [RHEA:16597]

Pathway: CTP biosynthesis via de novo pathway (pyrimidine metabolism) in Sharpea porci.
